Organism: Ooceraea biroi. Proteins placed by automatic annotation (unreviewed entries).

Other members. Genes: X777_04253 (A0A026WHW4)

Pathway: tetrahydrobiopterin biosynthesis (cofactor biosynthesis) in Ooceraea biroi.
